Prephenate biosynthesis in Talaromyces stipitatus ATCC 10500

Class: Metabolic intermediate biosynthesis. Proteins placed by automatic annotation (unreviewed entries).

Sub-pathway: prephenate from chorismate
Step 1 of 1: chorismate mutase (EC 5.4.99.5). Genes: TSTA_056120 (B8MRH6)
  chorismate = prephenate [RHEA:13897]
